Tetrahydrofolate interconversion in Flexivirga oryzae

Class: One-carbon metabolism. Proteins placed by automatic annotation (unreviewed entries).

Member: glycine hydroxymethyltransferase (EC 2.1.2.1). Genes: glyA (FHU39_000242, A0A839MXY2), glyA (FHU39_003198, A0A839N607)
  (6R)-5,10-methylene-5,6,7,8-tetrahydrofolate + glycine + H2O = (6S)-5,6,7,8-tetrahydrofolate + L-serine [RHEA:15481]
Member: methylenetetrahydrofolate reductase (NADH) (EC 1.5.1.54); methylenetetrahydrofolate reductase [NAD(P)H] (EC 1.5.1.20). Genes: FHU39_002270 (A0A839N9G2)
  (6S)-5-methyl-5,6,7,8-tetrahydrofolate + NAD(+) = (6R)-5,10-methylene-5,6,7,8-tetrahydrofolate + NADH + H(+) [RHEA:19821]
Member: methylenetetrahydrofolate dehydrogenase (NADP(+)) (EC 1.5.1.5); methenyltetrahydrofolate cyclohydrolase (EC 3.5.4.9). Genes: folD (FHU39_002549, A0A839NBI9)
  (6R)-5,10-methylene-5,6,7,8-tetrahydrofolate + NADP(+) = (6R)-5,10-methenyltetrahydrofolate + NADPH [RHEA:22812]
  (6R)-5,10-methenyltetrahydrofolate + H2O = (6R)-10-formyltetrahydrofolate + H(+) [RHEA:23700]
Member: methenyltetrahydrofolate cyclohydrolase (EC 3.5.4.9); methylenetetrahydrofolate dehydrogenase (NADP(+)) (EC 1.5.1.5). Genes: folD (FHU39_004637, A0A839NIW7)
  (6R)-5,10-methenyltetrahydrofolate + H2O = (6R)-10-formyltetrahydrofolate + H(+) [RHEA:23700]
  (6R)-5,10-methylene-5,6,7,8-tetrahydrofolate + NADP(+) = (6R)-5,10-methenyltetrahydrofolate + NADPH [RHEA:22812]
